Reactions with no subsystem in unclassified Oscillibacter (metagenomic species pangenome msp_1251) (part 3 of 3)
Subsystem of Gut microbiome atlas model msp_1251, a genome-scale metabolic model of unclassified Oscillibacter (metagenomic species pangenome msp_1251). It holds 430 reactions.

reaction | equation | compartment | EC | gene rule | PMID
rxn07994: 3-oxoacyl-[acyl-carrier-protein] reductase (n-C4:0) | NADPH + H+ + Acetoacetyl-ACP → NADP + (R)-3-Hydroxyacyl-[acyl-carrier protein] | cytosol | 1.1.1.100 | - | -
rxn08294: diacylglycerol kinase (n-C12:0) | ATP + 1,2-Diacyl-sn-glycerol didodecanoyl → ADP + 1,2-didodecanoyl-sn-glycerol 3-phosphate | cytosol | 2.7.1.107 | - | -
rxn08295: diacylglycerol kinase (n-C14:0) | ATP + 1,2-Diacyl-sn-glycerol ditetradecanoyl → ADP + 1,2-ditetradecanoyl-sn-glycerol 3-phosphate | cytosol | 2.7.1.107 | - | -
rxn08296: diacylglycerol kinase (n-C14:1) | ATP + 1,2-Diacyl-sn-glycerol ditetradec-7-enoyl → ADP + 1,2-ditetradec-7-enoyl-sn-glycerol 3-phosphate | cytosol | 2.7.1.107 | - | -
rxn08297: diacylglycerol kinase (n-C16:0) | ATP + 1,2-Diacyl-sn-glycerol dihexadecanoyl → ADP + 1,2-dihexadecanoyl-sn-glycerol 3-phosphate | cytosol | 2.7.1.107 | - | -
rxn08298: diacylglycerol kinase (n-C16:1) | ATP + 1,2-Diacyl-sn-glycerol dihexadec-9-enoyl → ADP + 1,2-dihexadec-9-enoyl-sn-glycerol 3-phosphate | cytosol | 2.7.1.107 | - | -
rxn08299: diacylglycerol kinase (n-C18:0) | ATP + 1,2-Diacyl-sn-glycerol dioctadecanoyl → ADP + 1,2-dioctadecanoyl-sn-glycerol 3-phosphate | cytosol | 2.7.1.107 | - | -
rxn08300: diacylglycerol kinase (n-C18:1) | ATP + 1,2-Diacyl-sn-glycerol dioctadec-11-enoyl → ADP + 1,2-dioctadec-11-enoyl-sn-glycerol 3-phosphate | cytosol | 2.7.1.107 | - | -
rxn08386: enoyl-[acyl-carrier-protein] reductase (NADH) (n-C12:1) | NADH + H+ + trans-3-cis-5-dodecenoyl-[acyl-carrier protein] → NAD + cis-dodec-5-enoyl-[acyl-carrier protein] | cytosol | 1.3.1.9 | - | -
rxn08390: enoyl-[acyl-carrier-protein] reductase (NADH) (n-C14:1) | NADH + H+ + trans-3-cis-7-myristoleoyl-[acyl-carrier protein] → NAD + Tetradecenoyl-ACP | cytosol | 1.3.1.9 | - | -
rxn08394: enoyl-[acyl-carrier-protein] reductase (NADH) (n-C16:1) | NADH + H+ + trans-3-cis-9-palmitoleoyl-[acyl-carrier protein] → NAD + Hexadecenoyl-ACP | cytosol | 1.3.1.9 | - | -
rxn08396: enoyl-[acyl-carrier-protein] reductase (NADH) (n-C18:0) | NADH + H+ + trans-octadec-2-enoyl-[acyl-carrier protein] → NAD + Octadecanoyl-ACP | cytosol | 1.3.1.9 | - | -
rxn08398: enoyl-[acyl-carrier-protein] reductase (NADH) (n-C18:1) | NADH + H+ + trans-3-cis-11-vacceoyl-[acyl-carrier protein] → NAD + Octadecenoyl-ACP | cytosol | 1.3.1.9 | - | -
rxn08413: 3-hydroxyacyl-CoA dehydratase (3-hydroxyoctadecanoyl-CoA) | H2O + (2E)-Octadecenoyl-CoA → (S)-3-Hydroxyoctadecanoyl-CoA | cytosol | 4.2.1.17 | - | -
rxn08448: fatty-acid-CoA ligase (decanoate transport via vectoral Co-A coupling) | ATP + CoA + H+ + Decanoate → PPi + AMP + Decanoyl-CoA | cytosol | 6.2.1.3 | - | -
rxn08456: fatty-acid-CoA ligase (hexanoate transport via vectoral Co-A coupling) | ATP + CoA + H+ + Hexanoate → PPi + AMP + Hexanoyl-CoA | cytosol | 6.2.1.3 | - | -
rxn08457: fatty-acid-CoA ligase (octanoate transport via vectoral Co-A coupling) | ATP + CoA + H+ + octanoate → PPi + AMP + Octanoyl-CoA | cytosol | 6.2.1.3 | - | -
rxn08668: Glycerophosphodiester phosphodiesterase (Glycerophosphoserine) | H2O + Glycerophosphoserine → L-Serine + Glycerol-3-phosphate | cytosol | 3.1.4.46 | - | -
rxn08792: L-Lactate dehydrogenase (ubiquinone) | L-Lactate + Ubiquinone-8 → Pyruvate + Ubiquinol-8 | cytosol | 1.1.2.3 | - | -
rxn08793: L-Lactate dehydrogenase (menaquinone) | L-Lactate + Menaquinone 8 → Pyruvate + Menaquinol 8 | cytosol | 1.1.2.3 | - | -
rxn08803: Lysophospholipase L1 (2-acylglycerophosphoethanolamine, n-C12:0) (periplasm) | H2O + 1-Acyl-sn-glycero-3-phosphoethanolamine dodecanoyl → H+ + Glycerophosphoethanolamine + ddca | cytosol | 3.1.1.5 | - | -
rxn08804: Lysophospholipase L1 (2-acylglycerophosphoethanolamine, n-C14:0) (periplasm) | H2O + 1-Acyl-sn-glycero-3-phosphoethanolamine tetradecanoyl → H+ + Glycerophosphoethanolamine + Myristic acid | cytosol | 3.1.1.5 | - | -
rxn08805: Lysophospholipase L1 (2-acylglycerophosphoethanolamine, n-C14:1) (periplasm) | H2O + 1-Acyl-sn-glycero-3-phosphoethanolamine tetradec-7-enoyl → H+ + Glycerophosphoethanolamine + tetradecenoate | cytosol | 3.1.1.5 | - | -
rxn08806: Lysophospholipase L1 (2-acylglycerophosphoethanolamine, n-C16:0) (periplasm) | H2O + 1-Acyl-sn-glycero-3-phosphoethanolamine hexadecanoyl → H+ + Palmitate + Glycerophosphoethanolamine | cytosol | 3.1.1.5 | - | -
rxn08807: Lysophospholipase L1 (2-acylglycerophosphoethanolamine, n-C16:1) (periplasm) | H2O + 1-Acyl-sn-glycero-3-phosphoethanolamine hexadec-9-enoyl → H+ + Glycerophosphoethanolamine + hexadecenoate | cytosol | 3.1.1.5 | - | -
rxn08808: Lysophospholipase L1 (2-acylglycerophosphoethanolamine, n-C18:0) (periplasm) | H2O + H+ + L-2-Lysophosphatidylethanolamine → Glycerophosphoethanolamine + ocdca | cytosol | 3.1.1.5 | - | -
rxn08809: Lysophospholipase L1 (2-acylglycerophosphoethanolamine, n-C18:1) (periplasm) | H2O + L-2-Lysophosphatidylethanolamine → H+ + Glycerophosphoethanolamine + octadecenoate | cytosol | 3.1.1.5 | - | -
rxn08810: Lysophospholipase L1 (2-acylglycerophosphoglycerol, n-C12:0) (periplasm) | H2O + 1-Acyl-sn-glycero-3-phosphoglycerol dodecanoyl → H+ + ddca + Glycerophosphoglycerol | cytosol | 3.1.1.5 | - | -
rxn08669: Glycerophosphodiester phosphodiesterase (Glycerophosphoglycerol) | H2O + Glycerophosphoglycerol → Glycerol-3-phosphate + Glycerol | cytosol | 3.1.4.46 | - | -
rxn08811: Lysophospholipase L1 (2-acylglycerophosphoglycerol, n-C14:0) (periplasm) | H2O + 1-Acyl-sn-glycero-3-phosphoglycerol tetradecanoyl → H+ + Glycerophosphoglycerol + Myristic acid | cytosol | 3.1.1.5 | - | -
rxn08812: Lysophospholipase L1 (2-acylglycerophosphoglycerol, n-C14:1) (periplasm) | H2O + 1-Acyl-sn-glycero-3-phosphoglycerol tetradec-7-enoyl → H+ + Glycerophosphoglycerol + tetradecenoate | cytosol | 3.1.1.5 | - | -
rxn08813: Lysophospholipase L1 (2-acylglycerophosphoglycerol, n-C16:0) (periplasm) | H2O + 1-Acyl-sn-glycero-3-phosphoglycerol hexadecanoyl → H+ + Palmitate + Glycerophosphoglycerol | cytosol | 3.1.1.5 | - | -
rxn08814: Lysophospholipase L1 (2-acylglycerophosphoglycerol, n-C16:1) (periplasm) | H2O + 1-Acyl-sn-glycero-3-phosphoglycerol hexadec-9-enoyl → H+ + Glycerophosphoglycerol + hexadecenoate | cytosol | 3.1.1.5 | - | -
rxn08815: Lysophospholipase L1 (2-acylglycerophosphoglycerol, n-C18:0) (periplasm) | H2O + 1-Acyl-sn-glycero-3-phosphoglycerol octadecanoyl → H+ + ocdca + Glycerophosphoglycerol | cytosol | 3.1.1.5 | - | -
rxn08816: Lysophospholipase L1 (2-acylglycerophosphoglycerol, n-C18:1) (periplasm) | H2O + 1-Acyl-sn-glycero-3-phosphoglycerol octadec-11-enoyl → H+ + Glycerophosphoglycerol + octadecenoate | cytosol | 3.1.1.5 | - | -
rxn08817: Lysophospholipase L2 (2-acylglycerophosphotidate, n-C12:0) | H2O + 2-dodecanoyl-sn-glycerol 3-phosphate → H+ + Glycerol-3-phosphate + ddca | cytosol | 3.1.1.5 | - | -
rxn08818: Lysophospholipase L2 (2-acylglycerophosphotidate, n-C14:0) | H2O + 2-tetradecanoyl-sn-glycerol 3-phosphate → H+ + Glycerol-3-phosphate + Myristic acid | cytosol | 3.1.1.5 | - | -
rxn08819: Lysophospholipase L2 (2-acylglycerophosphotidate, n-C14:1) | H2O + 2-tetradec-7-enoyl-sn-glycerol 3-phosphate → H+ + Glycerol-3-phosphate + tetradecenoate | cytosol | 3.1.1.5 | - | -
rxn08820: Lysophospholipase L2 (2-acylglycerophosphotidate, n-C16:0) | H2O + 2-hexadecanoyl-sn-glycerol 3-phosphate → H+ + Glycerol-3-phosphate + Palmitate | cytosol | 3.1.1.5 | - | -
rxn08821: Lysophospholipase L2 (2-acylglycerophosphotidate, n-C16:1) | H2O + 2-hexadec-9-enoyl-sn-glycerol 3-phosphate → H+ + Glycerol-3-phosphate + hexadecenoate | cytosol | 3.1.1.5 | - | -
rxn08822: Lysophospholipase L2 (2-acylglycerophosphotidate, n-C18:0) | H2O + 2-octadecanoyl-sn-glycerol 3-phosphate → H+ + Glycerol-3-phosphate + ocdca | cytosol | 3.1.1.5 | - | -
rxn08823: Lysophospholipase L2 (2-acylglycerophosphotidate, n-C18:1) | H2O + 2-octadec-11-enoyl-sn-glycerol 3-phosphate → H+ + Glycerol-3-phosphate + octadecenoate | cytosol | 3.1.1.5 | - | -
rxn08838: Lysophospholipase L2 (2-acylglycerophosphoethanolamine, n-C12:0) | H2O + 2-Acyl-sn-glycero-3-phosphoethanolamine dodecanoyl → H+ + Glycerophosphoethanolamine + ddca | cytosol | 3.1.1.5 | - | -
rxn08839: Lysophospholipase L2 (2-acylglycerophosphoethanolamine, n-C14:0) | H2O + 2-Acyl-sn-glycero-3-phosphoethanolamine tetradecanoyl → H+ + Glycerophosphoethanolamine + Myristic acid | cytosol | 3.1.1.5 | - | -
rxn08840: Lysophospholipase L2 (2-acylglycerophosphoethanolamine, n-C14:1) | H2O + 2-Acyl-sn-glycero-3-phosphoethanolamine tetradec-7-enoyl → H+ + Glycerophosphoethanolamine + tetradecenoate | cytosol | 3.1.1.5 | - | -
rxn08841: Lysophospholipase L2 (2-acylglycerophosphoethanolamine, n-C16:0) | H2O + 2-Acyl-sn-glycero-3-phosphoethanolamine (n-C16:0) → H+ + Palmitate + Glycerophosphoethanolamine | cytosol | 3.1.1.5 | - | -
rxn08842: Lysophospholipase L2 (2-acylglycerophosphoethanolamine, n-C16:1) | H2O + 2-Acyl-sn-glycero-3-phosphoethanolamine hexadec-9-enoyl → H+ + Glycerophosphoethanolamine + hexadecenoate | cytosol | 3.1.1.5 | - | -
rxn08843: Lysophospholipase L2 (2-acylglycerophosphoethanolamine, n-C18:0) | H2O + 2-Acyl-sn-glycero-3-phosphoethanolamine (n-C18:0) → H+ + Glycerophosphoethanolamine + ocdca | cytosol | 3.1.1.5 | - | -
rxn08844: Lysophospholipase L2 (2-acylglycerophosphoethanolamine, n-C18:1) | H2O + 2-Acyl-sn-glycero-3-phosphoethanolamine octadec-11-enoyl → H+ + Glycerophosphoethanolamine + octadecenoate | cytosol | 3.1.1.5 | - | -
rxn08845: Lysophospholipase L2 (2-acylglycerophosphoglycerol, n-C12:0) | H2O + 2-Acyl-sn-glycero-3-phosphoglycerol dodecanoyl → H+ + ddca + Glycerophosphoglycerol | cytosol | 3.1.1.5 | - | -
rxn08846: Lysophospholipase L2 (2-acylglycerophosphoglycerol, n-C14:0) | H2O + 2-Acyl-sn-glycero-3-phosphoglycerol tetradecanoyl → H+ + Glycerophosphoglycerol + Myristic acid | cytosol | 3.1.1.5 | - | -
rxn08847: Lysophospholipase L2 (2-acylglycerophosphoglycerol, n-C14:1) | H2O + 2-Acyl-sn-glycero-3-phosphoglycerol tetradec-7-enoyl → H+ + Glycerophosphoglycerol + tetradecenoate | cytosol | 3.1.1.5 | - | -
rxn08848: Lysophospholipase L2 (2-acylglycerophosphoglycerol, n-C16:0) | H2O + 2-Acyl-sn-glycero-3-phosphoglycerol hexadecanoyl → H+ + Palmitate + Glycerophosphoglycerol | cytosol | 3.1.1.5 | - | -
rxn08849: Lysophospholipase L2 (2-acylglycerophosphoglycerol, n-C16:1) | H2O + 2-Acyl-sn-glycero-3-phosphoglycerol hexadec-9-enoyl → H+ + Glycerophosphoglycerol + hexadecenoate | cytosol | 3.1.1.5 | - | -
rxn08850: Lysophospholipase L2 (2-acylglycerophosphoglycerol, n-C18:0) | H2O + 2-Acyl-sn-glycero-3-phosphoglycerol octadecanoyl → H+ + ocdca + Glycerophosphoglycerol | cytosol | 3.1.1.5 | - | -
rxn08851: Lysophospholipase L2 (2-acylglycerophosphoglycerol, n-C18:1) | H2O + 2-Acyl-sn-glycero-3-phosphoglycerol octadec-11-enoyl → H+ + Glycerophosphoglycerol + octadecenoate | cytosol | 3.1.1.5 | - | -
rxn08857: Lysyl-tRNA synthetase | ATP + L-Lysine + H+ + tRNA(Lys) → PPi + AMP + L-Lysine-tRNA (Lys) | cytosol | 6.1.1.6 | - | -
rxn08926: murein L,D-carboxypeptidase (murein5px4p) (periplasm) | H2O + two disacharide linked murein units, pentapeptide crosslinked tetrapeptide (A2pm->D-ala) (middle of chain) ⇌ Ala-Ala + two disacharide linked murein units, tripeptide crosslinked tetrapeptide (A2pm->D-ala) (middle of chain) | cytosol | 3.4.17.13 | - | -
rxn08928: murein L,D-carboxypeptidase (murein5p5p) (periplasm) | H2O + two linked disacharide pentapeptide murein units (uncrosslinked, middle of chain) ⇌ Ala-Ala + two linked disacharide pentapeptide and tripeptide murein units (uncrosslinked, middle of chain) | cytosol | 3.4.17.13 | - | -
rxn08930: murein L,D-carboxypeptidase (murein5px3p) (periplasm) | H2O + two disacharide linked murein units, pentapeptide corsslinked tripeptide (A2pm->A2pm) (middle of chain) ⇌ Ala-Ala + two disacharide linked murein units, tripeptide crosslinked tripeptide (A2pm->A2pm) (middle of chain) | cytosol | 3.4.17.13 | - | -
rxn09010: 5'-nucleotidase (dIMP) | H2O + dIMP → Phosphate + H+ + Deoxyinosine | cytosol | 3.1.3.5 | - | -
rxn09176: polyphosphate kinase | ATP + Phosphate + H+ ⇌ ADP + PPi | cytosol | 2.7.4.1 | - | -
rxn09341: UDP-N-acetyl-D-glucosamine pyrophosphohydrolase (periplasm) | H2O + UDP-N-acetylglucosamine → UMP + N-Acetyl-D-glucosamine1-phosphate | cytosol | 3.6.1.45 | - | -
rxn09348: UDPgalactose pyrophosphohydrolase | H2O + UDP-galactose → UMP + D-Galactose 1-phosphate | cytosol | 3.6.1.45 | - | -
rxn09355: UDP-D-glucuronate pyrophosphohydrolase (periplasm) | H2O + UDPglucuronate → UMP + D-Glucuronate 1-phosphate | cytosol | 3.6.1.45 | - | -
rxn09399: 1,4-alpha-glucan branching enzyme | Amylose ⇌ Glycogen | cytosol | 2.4.1.18 | - | -
rxn05740: cpd00155 phosphorylase | Phosphate + H+ + Glycogen ⇌ Glucose-1-phosphate + glycogen(n-1) | cytosol | 2.4.1.1 | - | -
rxn10363: glycogen phosphorylase | Phosphate + H+ + branching glycogen ⇌ Glucose-1-phosphate + glycogen(n-1)branch | cytosol | 2.4.1.1 | - | -
rxn08615: glycogen synthase (ADPGlc) | ADPglucose + glycogen(n-1) ⇌ ADP + Glycogen | cytosol | 2.4.1.21 | - | -
rxn08605: 1,4-alpha-glucan branching enzyme (glycogen -> bglycogen) | Glycogen ⇌ branching glycogen | cytosol | 2.4.1.18 | - | -
rxn09398: glycogen synthase (UDPGlc) | UDP-glucose + glycogen(n-1) ⇌ UDP + Glycogen | cytosol | 2.4.1.11 | - | -
rxn09412: glutamate-5-semialdehyde dehydrogenase | NADH + L-Glutamyl 5-phosphate ⇌ NAD + Phosphate + L-Glutamate5-semialdehyde | cytosol | 1.2.1.41 | - | -
rxn09445: fatty-acid--CoA ligase (n-C26:0), peroxisomal | ATP + CoA + H+ + hexacosanoate → PPi + AMP + Hexacosanoyl-CoA | cytosol | 6.2.1.3 | - | -
rxn09446: fatty-acid--CoA ligase (n-C24:0), peroxisomal | ATP + CoA + H+ + tetracosanoate → PPi + AMP + Lignoceroyl-CoA | cytosol | 6.2.1.3 | - | -
rxn09447: fatty-acid--CoA ligase (octadecynoate) | ATP + CoA + H+ + octadecynoate → PPi + AMP + Octadecynoyl-CoA | cytosol | 6.2.1.3 | - | -
rxn09473: 3-hydroxyacyl-CoA dehydratase (3-hydroxyhexacosyl-CoA), peroxisomal | H2O + trans-Hexacos-2-enoyl-CoA ⇌ (S)-3-Hydroxyhexacosyl-CoA | cytosol | 4.2.1.17 | - | -
rxn09615: mevalonate kinase (gtp) | GTP + Mevalonic acid → GDP + 5-phosphomevalonate | cytosol | 2.7.1.36 | - | -
rxn09633: 4-amino-5-hydroxymethyl-2-methylpyrimidine synthetase | AIR → Phosphate + Glycolaldehyde + Toxopyrimidine | cytosol | - | - | -
rxn09952: alpha-amylase | Starch ⇌ Dextrin | cytosol | 3.2.1.1 | - | -
rxn10019: fatty-acid--CoA ligase (Iso-C16:1) | ATP + CoA + Fatty acid (Iso-C16:1) → PPi + AMP + Iso-C16:1 CoA | cytosol | 6.2.1.3 | - | -
rxn10020: fatty-acid--CoA ligase (anteiso-C17:1) | ATP + CoA + Fatty acid (Anteiso-C17:1) → PPi + AMP + Anteiso-C17:1 CoA | cytosol | 6.2.1.3 | - | -
rxn10021: fatty-acid--CoA ligase (Iso-C17:1) | ATP + CoA + Fatty acid (Iso-C17:1) → PPi + AMP + Iso-C17:1 CoA | cytosol | 6.2.1.3 | - | -
rxn10056: NAD kinase (GTP) | NAD + GTP → NADP + GDP | cytosol | 2.7.1.23 | - | -
rxn10058: NAD kinase (dGTP) | NAD + dGTP → NADP + dGDP | cytosol | 2.7.1.23 | - | -
rxn10060: NAD kinase (dTTP) | NAD + TTP → NADP + dTDP | cytosol | 2.7.1.23 | - | -
rxn10075: 2,3-diketo-5-methylthio-1-phosphopentane degradation reaction | 3 H2O + 2,3-diketo5-methylthio-1-phosphopentane → Phosphate + Formate + 7 H+ + 4-methylthio 2-oxobutyrate | cytosol | - | - | -
rxn10107: Phosphatidylglycerol phosphate phosphatase (Ecoli) | H2O + Phosphatidylglycerophosphate → Phosphate + H+ + Phospatidylglycerol (Ecoli) | cytosol | 3.1.3.27 | - | -
rxn10192: CDP-glycerol:poly(glycerophosphate) glycerophosphotransferase | 45 CDPglycerol + N-Acetyl-beta-D-mannosaminyl-1,4-N-acetyl-D- glucosaminyldiphosphoundecaprenol → 45 CMP + Prenol-45n teichoic acid | cytosol | 2.7.8.12 | - | -
rxn10193: Poly(glycerol-phosphate) alpha-glucosyltransferase | 45 UDP-glucose + Prenol-45n teichoic acid → 45 UDP + Prenol-45n teichoic acid-glucose substituted | cytosol | 2.4.1.52 | - | -
rxn10253: isoheptadecanoyl-Diacylglycerol kinase | ATP + 1,2-Diisoheptadecanoyl-sn-glycerol → ADP + 1,2-diisoheptadecanoyl-sn-glycerol 3-phosphate | cytosol | 2.7.1.107 | - | -
rxn10254: anteisoheptadecanoyl-Diacylglycerol kinase | ATP + 1,2-Dianteisoheptadecanoyl-sn-glycerol → ADP + 1,2-dianteisoheptadecanoyl-sn-glycerol 3-phosphate | cytosol | 2.7.1.107 | - | -
rxn10255: isotetradecanoyl-Diacylglycerol kinase | ATP + 1,2-Diisotetradecanoyl-sn-glycerol → ADP + 1,2-diisotetradecanoyl-sn-glycerol 3-phosphate | cytosol | 2.7.1.107 | - | -
rxn10256: isopentadecanoyl-Diacylglycerol kinase | ATP + 1,2-Diisopentadecanoyl-sn-glycerol → ADP + 1,2-diisopentadecanoyl-sn-glycerol 3-phosphate | cytosol | 2.7.1.107 | - | -
rxn10257: anteisopentadecanoyl-Diacylglycerol kinase | ATP + 1,2-Dianteisopentadecanoyl-sn-glycerol → ADP + 1,2-dianteisopentadecanoyl-sn-glycerol 3-phosphate | cytosol | 2.7.1.107 | - | -
rxn10258: isohexadecanoyl-Diacylglycerol kinase | ATP + 1,2-Diisohexadecanoyl-sn-glycerol → ADP + 1,2-diisohexadecanoyl-sn-glycerol 3-phosphate | cytosol | 2.7.1.107 | - | -
rxn10289: palmitoyl-lipoteichoic acid synthesis (n=24), linked, unsubstituted | 24 CDPglycerol + Diglucosyl-1,2 dipalmitoylglycerol → 24 CMP + Palmitoyllipoteichoic acid (n=24), linked, unsubstituted | cytosol | 2.7.8.12 | - | -
rxn10298: palmitoyl-lipoteichoic acid synthesis (n=24), linked, glucose substituted | 24 UDP-glucose + Palmitoyllipoteichoic acid (n=24), linked, unsubstituted → 24 UDP + Palmitoyllipoteichoic acid (n=24), linked, glucose substituted | cytosol | 2.4.1.52 | - | -
rxn10290: myristoyl-lipoteichoic acid synthesis (n=24), linked, unsubstituted | 24 CDPglycerol + Diglucosyl-1,2 dimyristoylglycerol → 24 CMP + Myristoyllipoteichoic acid (n=24), linked, unsubstituted | cytosol | 2.7.8.12 | - | -
rxn10299: myristoyl-lipoteichoic acid synthesis (n=24), linked, glucose substituted | 24 UDP-glucose + Myristoyllipoteichoic acid (n=24), linked, unsubstituted → 24 UDP + Myristoyllipoteichoic acid (n=24), linked, glucose substituted | cytosol | 2.4.1.52 | - | -
rxn10291: stearoyl-lipoteichoic acid synthesis (n=24), linked, unsubstituted | 24 CDPglycerol + Diglucosyl-1,2 distearoylglycerol → 24 CMP + Stearoyllipoteichoic acid (n=24), linked, unsubstituted | cytosol | 2.7.8.12 | - | -
rxn10300: stearoyl-lipoteichoic acid synthesis (n=24), linked, glucose substituted | 24 UDP-glucose + Stearoyllipoteichoic acid (n=24), linked, unsubstituted → 24 UDP + Stearoyllipoteichoic acid (n=24), linked, glucose substituted | cytosol | 2.4.1.52 | - | -
rxn10292: isoheptadecanoyl-lipoteichoic acid synthesis (n=24), linked, unsubstituted | 24 CDPglycerol + Diglucosyl-1,2 diisoheptadecanoylglycerol → 24 CMP + Isoheptadecanoyllipoteichoic acid (n=24), linked, unsubstituted | cytosol | 2.7.8.12 | - | -
rxn10301: isoheptadecanoyl-lipoteichoic acid synthesis (n=24), linked, glucose substituted | 24 UDP-glucose + Isoheptadecanoyllipoteichoic acid (n=24), linked, unsubstituted → 24 UDP + Isoheptadecanoyllipoteichoic acid (n=24), linked, glucose substituted | cytosol | 2.4.1.52 | - | -
rxn10293: anteisoheptadecanoyl-lipoteichoic acid synthesis (n=24), linked, unsubstituted | 24 CDPglycerol + Diglucosyl-1,2 dianteisoheptadecanoylglycerol → 24 CMP + Anteisoheptadecanoyllipoteichoic acid (n=24), linked, unsubstituted | cytosol | 2.7.8.12 | - | -
rxn10302: anteisoheptadecanoyl-lipoteichoic acid synthesis (n=24), linked, glucose substituted | 24 UDP-glucose + Anteisoheptadecanoyllipoteichoic acid (n=24), linked, unsubstituted → 24 UDP + Anteisoheptadecanoyllipoteichoic acid (n=24), linked, glucose substituted | cytosol | 2.4.1.52 | - | -
rxn10294: isotetradecanoyl-lipoteichoic acid synthesis (n=24), linked, unsubstituted | 24 CDPglycerol + Diglucosyl-1,2 diisotetradecanoylglycerol → 24 CMP + Isotetradecanoyllipoteichoic acid (n=24), linked, unsubstituted | cytosol | 2.7.8.12 | - | -
rxn10303: isotetradecanoyl-lipoteichoic acid synthesis (n=24), linked, glucose substituted | 24 UDP-glucose + Isotetradecanoyllipoteichoic acid (n=24), linked, unsubstituted → 24 UDP + Isotetradecanoyllipoteichoic acid (n=24), linked, glucose substituted | cytosol | 2.4.1.52 | - | -
rxn10295: isopentadecanoyl-lipoteichoic acid synthesis (n=24), linked, unsubstituted | 24 CDPglycerol + Diglucosyl-1,2 diisopentadecanoylglycerol → 24 CMP + Isopentadecanoyllipoteichoic acid (n=24), linked, unsubstituted | cytosol | 2.7.8.12 | - | -
rxn10304: isopentadecanoyl-lipoteichoic acid synthesis (n=24), linked, glucose substituted | 24 UDP-glucose + Isopentadecanoyllipoteichoic acid (n=24), linked, unsubstituted → 24 UDP + Isopentadecanoyllipoteichoic acid (n=24), linked, glucose substituted | cytosol | 2.4.1.52 | - | -
rxn10296: anteisopentadecanoyl-lipoteichoic acid synthesis (n=24), linked, unsubstituted | 24 CDPglycerol + Diglucosyl-1,2 dianteisopentadecanoylglycerol → 24 CMP + Anteisopentadecanoyllipoteichoic acid (n=24), linked, unsubstituted | cytosol | 2.7.8.12 | - | -
rxn10305: anteisopentadecanoyl-lipoteichoic acid synthesis (n=24), linked, glucose substituted | 24 UDP-glucose + Anteisopentadecanoyllipoteichoic acid (n=24), linked, unsubstituted → 24 UDP + Anteisopentadecanoyllipoteichoic acid (n=24), linked, glucose substituted | cytosol | 2.4.1.52 | - | -
rxn10297: isohexadecanoyl-lipoteichoic acid synthesis (n=24), linked, unsubstituted | 24 CDPglycerol + Diglucosyl-1,2 diisohexadecanoylglycerol → 24 CMP + Isohexadecanoyllipoteichoic acid (n=24), linked, unsubstituted | cytosol | 2.7.8.12 | - | -
rxn10306: isohexadecanoyl-lipoteichoic acid synthesis (n=24), linked, glucose substituted | 24 UDP-glucose + Isohexadecanoyllipoteichoic acid (n=24), linked, unsubstituted → 24 UDP + Isohexadecanoyllipoteichoic acid (n=24), linked, glucose substituted | cytosol | 2.4.1.52 | - | -
rxn10404: fatty-acid--CoA ligase (Iso-C14:0) | ATP + CoA + H+ + fa1 → PPi + AMP + Iso-C14:0 CoA | cytosol | 6.2.1.3 | - | -
rxn10405: fatty-acid--CoA ligase (anteiso-C15:0) | ATP + CoA + H+ + fa4 → PPi + AMP + Anteiso-C15:0 CoA | cytosol | 6.2.1.3 | - | -
rxn10406: fatty-acid--CoA ligase (Iso-C15:0) | ATP + CoA + H+ + fa3 → PPi + AMP + Iso-C15:0 CoA | cytosol | 6.2.1.3 | - | -
rxn10407: fatty-acid--CoA ligase (Iso-C16:0) | ATP + CoA + H+ + fa6 → PPi + AMP + Iso-C16:0 CoA | cytosol | 6.2.1.3 | - | -
rxn10408: fatty-acid--CoA ligase (anteiso-C17:0) | ATP + CoA + H+ + fa12 → PPi + AMP + Anteiso-C17:0 CoA | cytosol | 6.2.1.3 | - | -
rxn10409: fatty-acid--CoA ligase (Iso-C17:0) | ATP + CoA + H+ + fa11 → PPi + AMP + Iso-C17:0 CoA | cytosol | 6.2.1.3 | - | -
rxn11548: S-Adenosyl-L-methionine:tRNA (guanine-N1-)-methyltransferase | S-Adenosyl-L-methionine + tRNA guanine → S-Adenosyl-homocysteine + H+ + tRNA containing N1-methylguanine | cytosol | 2.1.1.31 | - | -
rxn11550: S-Adenosyl-L-methionine:tRNA (guanine-N7-)-methyltransferase | S-Adenosyl-L-methionine + tRNA guanine → S-Adenosyl-homocysteine + tRNA containing N7-methylguanine | cytosol | 2.1.1.33 | - | -
rxn11599 | H2O + Penicillin G → H+ + Benzylpenicilloic acid | cytosol | 3.5.2.6 | - | -
rxn11663: 4-(phosphonooxy)threonine:NAD oxidoreductase | NAD + 4-(Phosphonooxy)-threonine ⇌ NADH + CO2 + 3-Amino-2-oxopropyl phosphate | cytosol | 1.1.1.262 | - | -
rxn12218: ferrochelatase | Fe2+ + Protoporphyrin ⇌ Heme + 2 H+ | cytosol | - | - | -
rxn12767: (3R)-3-Hydroxyacyl-CoA:NADP+ oxidoreductase | NADPH + H+ + 3-Oxodecanoyl-CoA ⇌ NADP + (R)-Hydroxydecanoyl-CoA | cytosol | 1.1.1.36 | - | -
rxn12768: (R)-Hydroxyacyl-CoA:NADP oxidoreductase | NADPH + H+ + 3-Oxododecanoyl-CoA ⇌ NADP + (R)-3-Hydroxydodecanoyl-CoA | cytosol | 1.1.1.36 | - | -
rxn12769: (3R)-3-Hydroxyacyl-CoA:NADP+ oxidoreductase | NADPH + H+ + 3-Oxotetradecanoyl-CoA ⇌ NADP + (R)-3-hydroxytetradecanoyl-coa | cytosol | 1.1.1.36 | - | -
rxn12770: (3R)-3-Hydroxyacyl-CoA:NADP+ oxidoreductase | NADPH + H+ + 3-Oxohexanoyl-CoA ⇌ NADP + (R)-Hydroxyhexanoyl-CoA | cytosol | 1.1.1.36 | - | -
rxn12771: (3R)-3-Hydroxyacyl-CoA:NADP+ oxidoreductase | NADPH + H+ + 3-Oxooctanoyl-CoA ⇌ NADP + (R)-Hydroxyoctanoyl-CoA | cytosol | 1.1.1.36 | - | -
rxn12778: adenine phosphoribosyltransferase | PPi + AICAR ⇌ PRPP + C04051 | cytosol | 2.4.2.7 | - | -
rxn13420: 3-Hydroxybutyryl-CoA-hydratase | H2O + Crotonyl-CoA ⇌ 3-Hydroxybutyryl-CoA | cytosol | - | - | -
rxn13421: 3-Hydroxybutyryl-CoA-reductase | NAD + 3-Hydroxybutyryl-CoA ⇌ NADH + H+ + Acetoacetyl-CoA | cytosol | - | - | -
rxn13705: ferredoxin-NADP reductase | NADP + H+ + ferrodoxin (reduced form 4:2) ⇌ NADPH + ferrodoxin (oxidized form 4:2) | cytosol | 1.18.1.2 | - | -
rxn13719: L-Lactate dehydrogenase (menaquinone-7) | L-Lactate + Menaquinone 7 → Pyruvate + mql7 | cytosol | 1.1.2.3 | - | -
rxn13720: L-Lactate dehydrogenase (methylmenaquinone-7) | L-Lactate + methylmenaquinone 7 → Pyruvate + methymenaquinol 7 | cytosol | 1.1.2.3 | - | -
rxn13936: Peptidoglycan subunit synthesis | 2 Undecaprenyl-diphospho-N-acetylmuramoyl--N-acetylglucosamine-L-ala-D-glu-meso-2-6-diaminopimeloyl-D-ala-D-ala → 2 H+ + 2 Bactoprenyl diphosphate + two linked disacharide pentapeptide murein units (uncrosslinked, middle of chain) | cytosol | - | - | -
rxn14132: [enzyme]-S-sulfanylcysteine:tRNA-uridine sulfurtransferase(ATP-hydrolysing) | ATP + tRNA uridine + C15812 ⇌ PPi + AMP + C15811 + tRNA containing s2U | cytosol | 2.8.1.4 | - | -
rxn14399: N-acyl-L-homoserine-lactone lactonohydrolase | H2O + N-Acyl-L-homoserine lactone ⇌ N-Acyl-L-homoserine | cytosol | 3.1.1.81 | - | -